Phenylalanine, tyrosine and tryptophan biosynthesis - Paenibacillus odorifer
KEGG pathway pod00400
Organism: Paenibacillus odorifer (Prokaryotes > Bacteria > Bacilli > Paenibacillus)
Derived from the reference map by orthology, which does not show that the pathway is active here.
Class: Metabolism > Amino acid metabolism

## Shikimate pathway, phosphoenolpyruvate + erythrose-4P => chorismate (module M00022, complete in this genome)
Step 1: Phosphoenolpyruvate + D-Erythrose 4-phosphate => 2-Dehydro-3-deoxy-D-arabino-heptonate 7-phosphate. Phosphoenolpyruvate + D-Erythrose 4-phosphate + H2O <=> 2-Dehydro-3-deoxy-D-arabino-heptonate 7-phosphate + Orthophosphate (R01826, EC 2.5.1.54). Catalysed by 3-deoxy-7-phosphoheptulonate synthase: PODO_08525; 3-deoxy-7-phosphoheptulonate synthase / chorismate mutase: PODO_26970.
Step 2: 2-Dehydro-3-deoxy-D-arabino-heptonate 7-phosphate => 3-Dehydroquinate. 2-Dehydro-3-deoxy-D-arabino-heptonate 7-phosphate <=> 3-Dehydroquinate + Orthophosphate (R03083, EC 4.2.3.4). Catalysed by 3-dehydroquinate synthase: PODO_26915, PODO_20600.
Step 3: 3-Dehydroquinate <=> 3-Dehydroshikimate. 3-Dehydroquinate <=> 3-Dehydroshikimate + H2O (R03084, EC 4.2.1.10). Catalysed by 3-dehydroquinate dehydratase I: PODO_04170.
Step 4: 3-Dehydroshikimate <=> Shikimate. Shikimate + NADP+ <=> 3-Dehydroshikimate + NADPH + H+ (R02413, EC 1.1.1.25). Catalysed by shikimate dehydrogenase: PODO_07610.
Step 5: Shikimate => Shikimate 3-phosphate. ATP + Shikimate <=> ADP + Shikimate 3-phosphate (R02412, EC 2.7.1.71). Catalysed by shikimate kinase: PODO_12110.
Step 6: Shikimate 3-phosphate <=> 5-O-(1-Carboxyvinyl)-3-phosphoshikimate. Phosphoenolpyruvate + Shikimate 3-phosphate <=> Orthophosphate + 5-O-(1-Carboxyvinyl)-3-phosphoshikimate (R03460, EC 2.5.1.19). Catalysed by 3-phosphoshikimate 1-carboxyvinyltransferase: PODO_12120.
Step 7: 5-O-(1-Carboxyvinyl)-3-phosphoshikimate => Chorismate. 5-O-(1-Carboxyvinyl)-3-phosphoshikimate <=> Chorismate + Orthophosphate (R01714, EC 4.2.3.5). Catalysed by chorismate synthase: PODO_13520, PODO_20605.

## Tryptophan biosynthesis, chorismate => tryptophan (module M00023, partly present)
Step 1: Chorismate => Anthranilate. Chorismate + Ammonia <=> Anthranilate + Pyruvate + H2O (R00985, EC 4.1.3.27). Catalysed by anthranilate synthase component I: PODO_20590. Alternatively: Chorismate + L-Glutamine <=> Anthranilate + Pyruvate + L-Glutamate (R00986, EC 4.1.3.27). Catalysed by anthranilate synthase component I: PODO_20590.
Step 2: Anthranilate <=> N-(5-Phospho-D-ribosyl)anthranilate. N-(5-Phospho-D-ribosyl)anthranilate + Diphosphate <=> Anthranilate + 5-Phospho-alpha-D-ribose 1-diphosphate (R01073, EC 2.4.2.18). Catalysed by anthranilate phosphoribosyltransferase: PODO_13325, PODO_20585.
Step 3: N-(5-Phospho-D-ribosyl)anthranilate <=> 1-(2-Carboxyphenylamino)-1-deoxy-D-ribulose 5-phosphate (R03509, EC 5.3.1.24). Catalysed by phosphoribosylanthranilate isomerase: PODO_20575.
Step 4: 1-(2-Carboxyphenylamino)-1-deoxy-D-ribulose 5-phosphate <=> Indoleglycerol phosphate. 1-(2-Carboxyphenylamino)-1-deoxy-D-ribulose 5-phosphate <=> Indoleglycerol phosphate + CO2 + H2O (R03508, EC 4.1.1.48). Catalysed by indole-3-glycerol phosphate synthase: PODO_20580.
Step 5: Indoleglycerol phosphate <=> L-Tryptophan. L-Serine + Indoleglycerol phosphate <=> L-Tryptophan + D-Glyceraldehyde 3-phosphate + H2O (R02722, EC 4.2.1.20). Catalysed by tryptophan synthase alpha chain: PODO_20565; tryptophan synthase beta chain: PODO_20570.

## Phenylalanine biosynthesis, chorismate => phenylpyruvate => phenylalanine (module M00024, partly present)
Step 1: Chorismate <=> Prephenate (R01715, EC 5.4.99.5). Catalysed by chorismate mutase: PODO_20595; chorismate mutase: PODO_24445; 3-deoxy-7-phosphoheptulonate synthase / chorismate mutase: PODO_26970.
Step 2: Prephenate => Phenylpyruvate. Prephenate <=> Phenylpyruvate + H2O + CO2 (R01373, EC 4.2.1.51). Catalysed by prephenate dehydratase: PODO_24430.
Step 3: Phenylpyruvate <=> L-Phenylalanine. L-Phenylalanine + 2-Oxoglutarate <=> Phenylpyruvate + L-Glutamate (R00694, EC 2.6.1.9). Catalysed by histidinol-phosphate aminotransferase: PODO_20560.

## Tyrosine biosynthesis, chorismate => HPP => tyrosine (module M00025, partly present)
Step 1: Chorismate <=> Prephenate. Reaction R01715 (PODO_20595, PODO_24445, PODO_26970), as in step 1 of module M00024.
Step 2: Prephenate <=> 3-(4-Hydroxyphenyl)pyruvate. Prephenate + NAD+ <=> 3-(4-Hydroxyphenyl)pyruvate + CO2 + NADH + H+ (R01728, EC 1.3.1.12). Catalysed by prephenate dehydrogenase: PODO_20555.
Step 3: 3-(4-Hydroxyphenyl)pyruvate <=> L-Tyrosine. L-Tyrosine + 2-Oxoglutarate <=> 3-(4-Hydroxyphenyl)pyruvate + L-Glutamate (R00734, EC 2.6.1.9). Catalysed by histidinol-phosphate aminotransferase: PODO_20560.

## Further reactions
- L-Arogenate => L-Phenylalanine. L-Arogenate <=> L-Phenylalanine + H2O + CO2 (R00691, EC 4.2.1.51). Catalysed by prephenate dehydratase: PODO_24430.
- Indoleglycerol phosphate <=> Indole. Indoleglycerol phosphate <=> Indole + D-Glyceraldehyde 3-phosphate (R02340, EC 4.2.1.20). Catalysed by tryptophan synthase alpha chain: PODO_20565; tryptophan synthase beta chain: PODO_20570.
- Indole => L-Tryptophan. L-Serine + Indole <=> L-Tryptophan + H2O (R00674, EC 4.2.1.20). Catalysed by tryptophan synthase alpha chain: PODO_20565; tryptophan synthase beta chain: PODO_20570.

## Modules complete in this genome
- Shikimate pathway, phosphoenolpyruvate + erythrose-4P => chorismate (M00022)
